Enzyme: Kmt5c
Organism: Rattus norvegicus (translated from human by orthology)
Modification: methylation
Protein name: Histone-lysine N-methyltransferase KMT5C

Substrates and sites (the sources may list a subunit or partner of the modifying enzyme):
H4c2; Hist1h4m; H4c16: Lys21 [SIGNOR; PMID 24396869]